Organism: Mucilaginibacter frigoritolerans. Proteins placed by automatic annotation (unreviewed entries).

Sub-pathway: L-glutamate 5-semialdehyde from L-glutamate
Step 1 of 2: glutamate 5-kinase (EC 2.7.2.11). Genes: proB (JN11_03284, A0A562TXA7)
  L-glutamate + ATP = L-glutamyl 5-phosphate + ADP [RHEA:14877]
Step 2 of 2: glutamate-5-semialdehyde dehydrogenase (EC 1.2.1.41). Genes: proA (JN11_03283, A0A562TYK5)
  L-glutamate 5-semialdehyde + phosphate + NADP(+) = L-glutamyl 5-phosphate + NADPH + H(+) [RHEA:19541]

Sub-pathway: L-proline from L-glutamate 5-semialdehyde
Step 1 of 1: pyrroline-5-carboxylate reductase (EC 1.5.1.2). Genes: proC (JN11_02073, A0A562U517)
  L-proline + NAD(+) = (S)-1-pyrroline-5-carboxylate + NADH + 2 H(+) [RHEA:14105]
  L-proline + NADP(+) = (S)-1-pyrroline-5-carboxylate + NADPH + 2 H(+) [RHEA:14109]

Pathway: L-proline biosynthesis (amino-acid biosynthesis) in Mucilaginibacter frigoritolerans.
